# Amino acid metabolism > biosynthesis > aspartate family > aspartate-derived amino acids > methionine > transsulfuration pathway > cystathionine gamma-synthase

Organism: Amborella trichopoda
Source: MapMan bin assignment (PLAZA 5.0)

Genes assigned to this bin (1):
- ATR0752G123

Identifier: 4.1.2.2.6.1.1
Parent bin: Amino acid metabolism > biosynthesis > aspartate family > aspartate-derived amino acids > methionine > transsulfuration pathway
